Monobactam biosynthesis - Bacillus anthracis H9401
KEGG pathway bax00261
Organism: Bacillus anthracis H9401 (Prokaryotes > Bacteria > Bacilli > Bacillus)
The steps and any description are KEGG's general ones. This genome's genes are matched to them by orthology.
Class: Metabolism > Biosynthesis of other secondary metabolites

[Reactions]
* L-4-Hydroxyphenylglycine + L-Arginine + L-Serine => Nocardicin G. 5 ATP + 3 L-4-Hydroxyphenylglycine + L-Arginine + L-Serine + H2O <=> 5 AMP + 5 Diphosphate + Nocardicin G + L-4-Hydroxyphenylglycyl-L-arginine (R10880). Catalysed by MbtH protein: H9401_2252.
* L-Aspartate => 4-Phospho-L-aspartate. ATP + L-Aspartate <=> ADP + 4-Phospho-L-aspartate (R00480, EC 2.7.2.4). Catalysed by aspartate kinase: H9401_1710, H9401_3750.
* Sulfate => Adenylyl sulfate. ATP + Sulfate <=> Diphosphate + Adenylyl sulfate (R00529, EC 2.7.7.4). Catalysed by sulfate adenylyltransferase: H9401_1355.
* Pyruvate + L-Aspartate 4-semialdehyde => (2S,4S)-4-Hydroxy-2,3,4,5-tetrahydrodipicolinate. L-Aspartate 4-semialdehyde + Pyruvate <=> (2S,4S)-4-Hydroxy-2,3,4,5-tetrahydrodipicolinate + H2O (R10147, EC 4.3.3.7). Catalysed by 4-hydroxy-tetrahydrodipicolinate synthase: H9401_2701, H9401_3749.
* (2S,4S)-4-Hydroxy-2,3,4,5-tetrahydrodipicolinate => 2,3,4,5-Tetrahydrodipicolinate. 2,3,4,5-Tetrahydrodipicolinate + NAD+ + H2O <=> (2S,4S)-4-Hydroxy-2,3,4,5-tetrahydrodipicolinate + NADH + H+ (R04198, EC 1.17.1.8). Catalysed by 4-hydroxy-tetrahydrodipicolinate reductase: H9401_1462.
* (2S,4S)-4-Hydroxy-2,3,4,5-tetrahydrodipicolinate => 2,3,4,5-Tetrahydrodipicolinate. 2,3,4,5-Tetrahydrodipicolinate + NADP+ + H2O <=> (2S,4S)-4-Hydroxy-2,3,4,5-tetrahydrodipicolinate + NADPH + H+ (R04199, EC 1.17.1.8). Catalysed by 4-hydroxy-tetrahydrodipicolinate reductase: H9401_1462.

[Other genes on the map]
* H9401_2314: Aspartate-semialdehyde dehydrogenase [K00133; EC 1.2.1.11]
* H9401_3751: Aspartate semialdehyde dehydrogenase [K00133; EC 1.2.1.11]
